Organism: Sesamum indicum
Source: PlantRegMap
Method: promoter motif matches that lie in conserved elements or pass the FunTFBS conservation filter

Targets with a functional binding site (FunTFBS) (4):
LOC105168300, LOC105172645, LOC105172827, LOC105174816

Targets with a motif in a conserved element (51):
LOC105156025, LOC105157441, LOC105157637, LOC105157778, LOC105157953, LOC105158554, LOC105159259, LOC105159830, LOC105160192, LOC105160400, LOC105160812, LOC105160845, LOC105160989, LOC105161946, LOC105161982, LOC105162855, LOC105162890, LOC105163757, LOC105164495, LOC105165085, LOC105165952, LOC105166278, LOC105166514, LOC105167064, LOC105167193,
LOC105167217, LOC105168370, LOC105168480, LOC105169769, LOC105169903, LOC105170262, LOC105170274, LOC105171030, LOC105171502, LOC105171741, LOC105171935, LOC105173458, LOC105173894, LOC105174814, LOC105175419, LOC105177716, LOC105177868, LOC105178479, LOC105179319, LOC105179630, LOC105179908, LOC105179925, LOC105180041, rps8, TRNAS-UGA,
TRNAT-CGU

Regulon: LOC105168958 targets
Product: homeobox protein knotted-1-like 1
